A KEGG organism pathway
Organism: Bradyrhizobium guangdongense (Prokaryotes > Bacteria > Alphaproteobacteria > Bradyrhizobium)
Derived from the reference map by orthology, which does not show that the pathway is active here.

## Reactions
- L-Tryptophan => L-Formylkynurenine. L-Tryptophan + Oxygen <=> L-Formylkynurenine (R00678, EC 1.13.11.11). Catalysed by tryptophan 2,3-dioxygenase: kynA (X265_17370), kynA (X265_37530).
- L-Formylkynurenine => L-Kynurenine. L-Formylkynurenine + H2O <=> Formate + L-Kynurenine (R01959, EC 3.5.1.9). Catalysed by arylformamidase: X265_17365.
- 3-Hydroxy-L-kynurenine => 3-Hydroxyanthranilate. 3-Hydroxy-L-kynurenine + H2O <=> 3-Hydroxyanthranilate + L-Alanine (R02668, EC 3.7.1.3). Catalysed by kynureninase: kynU (X265_17375), kynU (X265_37525).
- 5-Hydroxy-L-tryptophan => Serotonin. 5-Hydroxy-L-tryptophan <=> Serotonin + CO2 (R02701, EC 4.1.1.28). Catalysed by aromatic-L-amino-acid/L-tryptophan decarboxylase: X265_14455.
- L-Tryptophan => Tryptamine. L-Tryptophan <=> Tryptamine + CO2 (R00685, EC 4.1.1.105, 4.1.1.28). Catalysed by aromatic-L-amino-acid/L-tryptophan decarboxylase: X265_14455.
- 3-Hydroxyanthranilate => Cinnavalininate. 2 3-Hydroxyanthranilate + 4 Oxygen <=> Cinnavalininate + 2 Superoxide + 2 Hydrogen peroxide + 2 H+ (R02670, EC 1.11.1.21, 1.11.1.6). Catalysed by catalase: X265_23245; catalase-peroxidase: katG (X265_00255).
- Indole-3-acetaldehyde => Indole-3-acetate. Indole-3-acetaldehyde + NAD+ + H2O <=> Indole-3-acetate + NADH + H+ (R02678, EC 1.2.1.3). Catalysed by aldehyde dehydrogenase (NAD+): X265_24445, X265_26795, X265_11010, X265_32265.
- (Indol-3-yl)acetamide => Indole-3-acetate. (Indol-3-yl)acetamide + H2O <=> Indole-3-acetate + Ammonia (R03096, EC 3.5.1.4). Catalysed by amidase: X265_04095, X265_12270, X265_36360, X265_40290, X265_30665, X265_09575, X265_33570, X265_02760, X265_02960, X265_16645, X265_26380, X265_18040.
- 3-Indoleacetonitrile => Indole-3-acetate. 3-Indoleacetonitrile + 2 H2O <=> Indole-3-acetate + Ammonia (R03093, EC 3.5.5.1). Catalysed by nitrilase: X265_22010.
- 3-Indoleacetonitrile => (Indol-3-yl)acetamide. (Indol-3-yl)acetamide <=> 3-Indoleacetonitrile + H2O (R04020, EC 4.2.1.84). Catalysed by nitrile hydratase subunit alpha: nthA (X265_19195); nitrile hydratase subunit beta: nthB (X265_19190).
- L-Formylkynurenine => Formylanthranilate. L-Formylkynurenine + H2O <=> Formylanthranilate + L-Alanine (R03936, EC 3.7.1.3). Catalysed by kynureninase: kynU.
- Formylanthranilate => Anthranilate. Formylanthranilate + H2O <=> Formate + Anthranilate (R00988, EC 3.5.1.9). Catalysed by arylformamidase: X265_17365.
- L-Kynurenine => Anthranilate. L-Kynurenine + H2O <=> Anthranilate + L-Alanine (R00987, EC 3.7.1.3). Catalysed by kynureninase: kynU.
- 3-Hydroxykynurenamine => 4,8-Dihydroxyquinoline. 3-Hydroxykynurenamine + Oxygen <=> 4,8-Dihydroxyquinoline + Ammonia + Hydrogen peroxide (R04907, EC 1.4.3.4). Catalysed by monoamine oxidase: X265_01555.
- 2-Oxoadipate => Glutaryl-CoA. 2-Oxoadipate + CoA + NAD+ <=> Glutaryl-CoA + CO2 + NADH + H+ (R01933, EC 1.2.1.-). Catalysed by dihydrolipoyl dehydrogenase: lpdA (X265_20480), lpdA (X265_13470), X265_02025; 2-oxoglutarate dehydrogenase E2 component (dihydrolipoamide succinyltransferase): X265_02015.
- Glutaryl-CoA => Crotonoyl-CoA. Glutaryl-CoA + Electron-transferring flavoprotein <=> Crotonoyl-CoA + Reduced electron-transferring flavoprotein + CO2 (R02488, EC 1.3.8.6). Catalysed by glutaryl-CoA dehydrogenase: X265_27845.
- Crotonoyl-CoA => (S)-3-Hydroxybutanoyl-CoA. (S)-3-Hydroxybutanoyl-CoA <=> Crotonoyl-CoA + H2O (R03026, EC 4.2.1.17). Catalysed by enoyl-CoA hydratase: X265_25825; 3-hydroxyacyl-CoA dehydrogenase / enoyl-CoA hydratase / 3-hydroxybutyryl-CoA epimerase: X265_34095, X265_28985.
- (S)-3-Hydroxybutanoyl-CoA => Acetoacetyl-CoA. (S)-3-Hydroxybutanoyl-CoA + NAD+ <=> Acetoacetyl-CoA + NADH + H+ (R01975, EC 1.1.1.35). Catalysed by 3-hydroxyacyl-CoA dehydrogenase / enoyl-CoA hydratase / 3-hydroxybutyryl-CoA epimerase: X265_34095, X265_28985.
- Acetoacetyl-CoA => Acetyl-CoA. 2 Acetyl-CoA <=> CoA + Acetoacetyl-CoA (R00238, EC 2.3.1.9). Catalysed by acetyl-CoA C-acetyltransferase: X265_11495, X265_34100, X265_23670, X265_06460, X265_22555, X265_31320, X265_23750, X265_32815, X265_28990, X265_02830, X265_26270.
- 5-Hydroxy-N-formylkynurenine => 5-Hydroxykynurenine. 5-Hydroxy-N-formylkynurenine + H2O <=> 5-Hydroxykynurenine + Formate (R04911, EC 3.5.1.9). Catalysed by arylformamidase: X265_17365.
- 5-Hydroxykynurenine => 5-Hydroxykynurenamine. 5-Hydroxykynurenamine + CO2 <=> 5-Hydroxykynurenine (R04909, EC 4.1.1.28). Catalysed by aromatic-L-amino-acid/L-tryptophan decarboxylase: X265_14455.
- 5-Hydroxykynurenamine => 4,6-Dihydroxyquinoline. 5-Hydroxykynurenamine + H2O + Oxygen <=> 4,6-Dihydroxyquinoline + Ammonia + Hydrogen peroxide + H2O (R04908, EC 1.4.3.4). Catalysed by monoamine oxidase: X265_01555.
- Serotonin => 5-Hydroxyindoleacetaldehyde. Serotonin + H2O + Oxygen <=> 5-Hydroxyindoleacetaldehyde + Ammonia + Hydrogen peroxide (R02908, EC 1.4.3.4). Catalysed by monoamine oxidase: X265_01555.
- 5-Hydroxyindoleacetaldehyde => 5-Hydroxyindoleacetate. 5-Hydroxyindoleacetaldehyde + NAD+ + H2O <=> 5-Hydroxyindoleacetate + H+ + NADH (R04903, EC 1.2.1.3). Catalysed by aldehyde dehydrogenase (NAD+): X265_24445, X265_26795, X265_11010, X265_32265.
- Melatonin => 6-Hydroxymelatonin. Melatonin + [Reduced NADPH---hemoprotein reductase] + Oxygen <=> 6-Hydroxymelatonin + [Oxidized NADPH---hemoprotein reductase] + H2O (R03629, EC 1.14.14.1). Catalysed by cytochrome P450 / NADPH-cytochrome P450 reductase: X265_26550.
- Tryptamine => Indole-3-acetaldehyde. Tryptamine + H2O + Oxygen <=> Indole-3-acetaldehyde + Ammonia + Hydrogen peroxide (R02173, EC 1.4.3.4). Catalysed by monoamine oxidase: X265_01555.

The pathway described above: Tryptophan metabolism - Bradyrhizobium guangdongense
KEGG pathway bgq00380
Class: Metabolism > Amino acid metabolism
